Organism: Herminiimonas arsenicoxydans. Proteins placed by automatic annotation (unreviewed entries).

Sub-pathway: 7,8-dihydroneopterin triphosphate from GTP
Step 1 of 1: GTP cyclohydrolase I (EC 3.5.4.16). Genes: folE (HEAR1481, A4G565)
  GTP + H2O = 7,8-dihydroneopterin 3'-triphosphate + formate + H(+) [RHEA:17473]

Pathway: 7,8-dihydroneopterin triphosphate biosynthesis (cofactor biosynthesis) in Herminiimonas arsenicoxydans.
